Pathway: Methane metabolism - Staphylococcus sp. AntiMn-1
KEGG pathway stap00680
Organism: Staphylococcus sp. AntiMn-1 (Prokaryotes > Bacteria > Bacilli > Staphylococcus)
Derived from the reference map by orthology, which does not show that the pathway is active here.
Class: Metabolism > Energy metabolism

Methane is metabolized principally by methanotrophs and methanogens in the global carbon cycle. Methanotrophs consume methane as the only source of carbon, while methanogens produce methane as a metabolic byproduct. Methylotrophs, which are microorganisms that can obtain energy for growth by oxidizing one-carbon compounds, such as methanol and methane, are situated between methanotrophs and methanogens. Methanogens can obtain energy for growth by converting a limited number of substrates to methane under anaerobic conditions. Three types of methanogenic pathways are known: CO2 to methane, methanol to methane, and acetate to methane. Methanogens use 2-mercaptoethanesulfonate (CoM; coenzyme M) as the terminal methyl carrier in methanogenesis and have four enzymes for CoM biosynthesis. Coenzyme B-Coenzyme M heterodisulfide reductase (Hdr), requiring for the final reaction steps of methanogenic pathway, is divided into two types: cytoplasmic HdrABC in most methanogens and membrane-bound HdrED in Methanosarcina species. In methanotrophs and methyltrophs methane is oxidized to form formaldehyde, which is at the diverging point for further oxidation to CO2 for energy source and assimilation for biosynthesis. There are three pathways that convert formaldehyde to C2 or C3 compounds: serine pathway, ribulose monophosphate pathway, and xylulose monophosphate pathway. The first two pathways are found in prokaryotes and the third is found in yeast. As a special case of methylotrophs, various amines can be used as carbon sources in trimethylamine metabolism.

Formaldehyde assimilation, ribulose monophosphate pathway (module M00345, complete in this genome)
1) D-Ribulose 5-phosphate + Formaldehyde <=> D-arabino-Hex-3-ulose 6-phosphate (R05338, EC 4.1.2.43). Catalysed by 3-hexulose-6-phosphate synthase: AOB58_1361, AOB58_1400, AOB58_1409.
2) D-arabino-Hex-3-ulose 6-phosphate <=> D-Fructose 6-phosphate (R05339, EC 5.3.1.27). Catalysed by 6-phospho-3-hexuloisomerase: AOB58_1360, AOB58_1399.
3) D-Fructose 6-phosphate => D-Fructose 1,6-bisphosphate. ATP + D-Fructose 6-phosphate <=> ADP + D-Fructose 1,6-bisphosphate (R00756, EC 2.7.1.11). Catalysed by 6-phosphofructokinase 1: AOB58_250.
4) D-Fructose 1,6-bisphosphate <=> D-Glyceraldehyde 3-phosphate. D-Fructose 1,6-bisphosphate <=> Glycerone phosphate + D-Glyceraldehyde 3-phosphate (R01068, EC 4.1.2.13). Catalysed by fructose-bisphosphate aldolase, class I: AOB58_2035; fructose-bisphosphate aldolase, class II: AOB58_2622.

Further reactions
* Glycine => L-Serine. 5,10-Methylenetetrahydrofolate + Glycine + H2O <=> Tetrahydrofolate + L-Serine (R00945, EC 2.1.2.1). Catalysed by glycine hydroxymethyltransferase: AOB58_2634.
* 2-Phospho-D-glycerate <=> Phosphoenolpyruvate. 2-Phospho-D-glycerate <=> Phosphoenolpyruvate + H2O (R00658, EC 4.2.1.11). Catalysed by enolase 1/2/3: AOB58_1148.
* Oxaloacetate => (S)-Malate. (S)-Malate + NAD+ <=> Oxaloacetate + NADH + H+ (R00342, EC 1.1.1.37). Catalysed by malate dehydrogenase: AOB58_1236.
* Acetate <=> Acetyl phosphate. ATP + Acetate <=> ADP + Acetyl phosphate (R00315, EC 2.7.2.1). Catalysed by acetate kinase: AOB58_235.
* Acetyl phosphate <=> Acetyl-CoA. Acetyl-CoA + Orthophosphate <=> CoA + Acetyl phosphate (R00230, EC 2.3.1.8). Catalysed by phosphate acetyltransferase: AOB58_1341.
* Acetate <=> Acetyl-CoA. ATP + Acetate + CoA <=> AMP + Diphosphate + Acetyl-CoA (R00235, EC 6.2.1.1). Catalysed by acetyl-CoA synthetase: AOB58_212, AOB58_1689, AOB58_2063.
* (2R)-3-Sulfolactate => 3-Sulfopyruvate. (2R)-3-Sulfolactate + NAD+ <=> 3-Sulfopyruvate + NADH + H+ (R07136, EC 1.1.1.37). Catalysed by malate dehydrogenase: AOB58_1236.
* D-Fructose 1,6-bisphosphate => D-Fructose 6-phosphate. D-Fructose 1,6-bisphosphate + H2O <=> D-Fructose 6-phosphate + Orthophosphate (R00762, EC 3.1.3.11). Catalysed by fructose-1,6-bisphosphatase III: AOB58_2242.
* 3-Phospho-D-glycerate => 3-Phosphonooxypyruvate. 3-Phospho-D-glycerate + NAD+ <=> 3-Phosphonooxypyruvate + NADH + H+ (R01513, EC 1.1.1.95). Catalysed by D-3-phosphoglycerate dehydrogenase / 2-oxoglutarate reductase: AOB58_220.
* L-Serine => 5,10-Methylenetetrahydromethanopterin. L-Serine + 5,6,7,8-Tetrahydromethanopterin <=> 5,10-Methylenetetrahydromethanopterin + Glycine + H2O (R09099, EC 2.1.2.1). Catalysed by glycine hydroxymethyltransferase: AOB58_2634.
* 2-Phospho-D-glycerate <=> 3-Phospho-D-glycerate (R01518, EC 5.4.2.11, 5.4.2.12). Catalysed by 2,3-bisphosphoglycerate-dependent phosphoglycerate mutase: AOB58_1652, AOB58_2318; 2,3-bisphosphoglycerate-independent phosphoglycerate mutase: AOB58_1149.
* Formate => CO2. Formate + NAD+ <=> H+ + CO2 + NADH (R00519, EC 1.17.1.9). Catalysed by formate dehydrogenase major subunit: AOB58_2443.
* S-(Hydroxymethyl)glutathione => S-Formylglutathione. S-(Hydroxymethyl)glutathione + NAD+ <=> S-Formylglutathione + NADH + H+ (R06983, EC 1.1.1.284). Catalysed by S-(hydroxymethyl)glutathione dehydrogenase / alcohol dehydrogenase: AOB58_1412.

Compounds on the reference map, across all species
CO2; Pyruvate; Acetyl-CoA; Acetate; Oxaloacetate; Glycine; Glyoxylate; Formate; L-Serine; Formaldehyde; Phosphoenolpyruvate; L-Tyrosine; D-Fructose 6-phosphate; Tetrahydrofolate; Glycerone phosphate; D-Glyceraldehyde 3-phosphate; Methanol; 5,10-Methylenetetrahydrofolate; (S)-Malate; Hydroxypyruvate; Glycerone; 3-Phospho-D-glycerate; D-Ribulose 5-phosphate; Methylamine; Acetyl phosphate; D-Xylulose 5-phosphate; CO; D-Glycerate; 2-Oxoadipate; D-Fructose 1,6-bisphosphate; Tyramine; Dimethylamine; Trimethylamine; Sulfoacetaldehyde; 2-Phospho-D-glycerate; Methanofuran; Coenzyme F420; Formylmethanofuran; O-Phospho-L-serine; S-Formylglutathione; N-Methyl-L-glutamate; Reduced coenzyme F420; Trimethylamine N-oxide; 5,6,7,8-Tetrahydromethanopterin; 5-Formyl-5,6,7,8-tetrahydromethanopterin; Methane; 3-Phosphonooxypyruvate; Coenzyme M; 2-(Methylthio)ethanesulfonate; 5,10-Methenyltetrahydromethanopterin; L-Malyl-CoA; 5,10-Methylenetetrahydromethanopterin; 5-Methyl-5,6,7,8-tetrahydromethanopterin; Coenzyme B; 5-Amino-6-(1-D-ribitylamino)uracil; Coenzyme M 7-mercaptoheptanoylthreonine-phosphate heterodisulfide; 3-Sulfopyruvate; D-arabino-Hex-3-ulose 6-phosphate; (2R)-O-Phospho-3-sulfolactate; (2R)-3-Sulfolactate; S-(Hydroxymethyl)glutathione; (R)-(Homo)2-citrate; 2-Oxopimelate; 2-Oxosuberate; 7-Oxoheptanoic acid; 7-Mercaptoheptanoic acid; 7-Mercaptoheptanoylthreonine; (-)-threo-Iso(homo)2-citrate; (R)-(Homo)3-citrate; (-)-threo-Iso(homo)3-citrate; 5-Methyl-H4SPT; Tetrahydrosarcinapterin; Coenzyme F420-3; Coenzyme F420-1; Coenzyme F420-0; 7,8-Didemethyl-8-hydroxy-5-deazariboflavin; (2S)-Lactyl-2-diphospho-5'-guanosine; (2S)-2-Phospholactate; cis-(Homo)2-aconitate; cis-(Homo)3-aconitate; gamma-Glutamyltyramine; (5-Formylfuran-3-yl)methyl phosphate; [5-(Aminomethyl)furan-3-yl]methyl phosphate; [5-(Aminomethyl)furan-3-yl]methyl diphosphate; (4-{4-[2-(gamma-L-Glutamylamino)ethyl]phenoxymethyl}furan-2-yl)methanamine; 5-Amino-5-(4-hydroxybenzyl)-6-(D-ribitylimino)-5,6-dihydrouracil; Dehydro coenzyme F420-0; Enolpyruvoyl-2-diphospho-5'-guanosine

Modules complete in this genome
* Formaldehyde assimilation, ribulose monophosphate pathway (M00345)

Related pathways
* Glycolysis / Gluconeogenesis; Pentose phosphate pathway; Glycine, serine and threonine metabolism; Lysine biosynthesis; Glyoxylate and dicarboxylate metabolism; Other carbon fixation pathways; Riboflavin metabolism; Folate biosynthesis; Nitrogen metabolism; Sulfur metabolism
